# Carbohydrate metabolism > nucleotide sugar biosynthesis > UDP-D-glucuronic acid biosynthesis > myo-inositol oxidation pathway (MIOP) > myo-inositol oxygenase

Organism: Lotus japonicus
Source: MapMan bin assignment (MapMan store resource 543)

Genes assigned to this bin (4):
lotjagi2g1v0228100 lotjagi2g1v0228200 lotjagi3g1v0372900 lotjagi4g1v0443000

Identifier: 3.13.3.2.1
Parent bin: Carbohydrate metabolism > nucleotide sugar biosynthesis > UDP-D-glucuronic acid biosynthesis > myo-inositol oxidation pathway (MIOP)
